Coumarin biosynthesis (via 2-coumarate)

Organism: Pinus taeda
Source: Plant Reactome R-PTA-1119284; GO: coumarin biosynthetic process (GO:0009805)

Inferred computationally, by protein orthology, from the curated rice pathway; names of forms and residue numbers follow that pathway's proteins.

Part of: Secondary metabolism

Steps:

1. coumarinic acid-beta-D-glucoside+H2O->coumarinate+beta-D-glucose
Inputs: coumarinic acid-beta-D-glucoside + H2O
Outputs: coumarinate + beta-D-glucose
Compartment: cytosol
Catalyst: Homologues of Os3bglu7 - beta-glucosidase (LOC_OS03G49600.1), beta-glucosidase activity (EC 3.2.1.21)
Where:
  coumarinic acid-beta-D-glucoside = 2-(beta-D-glucosyloxy)-cis-cinnamic acid
  coumarinate = 2-(beta-D-glucosyloxy)-cis-cinnamate
  beta-D-glucose = D-glucopyranose
  Homologues of Os3bglu7 - beta-glucosidase (LOC_OS03G49600.1) = any of PITA_000021271-RA, PITA_000054826-RA, PITA_000040874-RA, PITA_000050055-RA, PITA_000075901-RA, PITA_000080741-RA, PITA_000020650-RA, PITA_000004697-RA, PITA_000036151-RA, PITA_000004696-RA, PITA_000000089-RA, PITA_000076560-RA, PITA_000027846-RA, PITA_000042337-RA, PITA_000076245-RA, PITA_000028065-RA

Participating genes (16): PITA_000000089-RA, PITA_000004696-RA, PITA_000004697-RA, PITA_000020650-RA, PITA_000021271-RA, PITA_000027846-RA, PITA_000028065-RA, PITA_000036151-RA, PITA_000040874-RA, PITA_000042337-RA, PITA_000050055-RA, PITA_000054826-RA, PITA_000075901-RA, PITA_000076245-RA, PITA_000076560-RA, PITA_000080741-RA